L-tyrosine biosynthesis in Pseudogymnoascus verrucosus

Class: Amino-acid biosynthesis. Proteins placed by automatic annotation (unreviewed entries).

Sub-pathway: (4-hydroxyphenyl)pyruvate from prephenate (NADP(+) route)
Step 1 of 1: prephenate dehydrogenase (NADP(+)) (EC 1.3.1.13). Genes: TYR1 (VE01_00963, A0A2P2SWN2)
  prephenate + NADP(+) = 3-(4-hydroxyphenyl)pyruvate + CO2 + NADPH [RHEA:21640]
